Chorismate biosynthesis in Crocosphaera chwakensis CCY0110

Class: Metabolic intermediate biosynthesis. Proteins placed by automatic annotation (unreviewed entries).

Sub-pathway: chorismate from D-erythrose 4-phosphate and phosphoenolpyruvate
Step 2 of 7: 3-dehydroquinate synthase (EC 4.2.3.4). Genes: aroB (CY0110_07219, A3IU93)
  7-phospho-2-dehydro-3-deoxy-D-arabino-heptonate = 3-dehydroquinate + phosphate [RHEA:21968]
Step 3 of 7: 3-dehydroquinate dehydratase (EC 4.2.1.10). Genes: aroQ (CY0110_27545, A3IR49)
  3-dehydroquinate = 3-dehydroshikimate + H2O [RHEA:21096]
Step 4 of 7: shikimate dehydrogenase (NADP(+)) (EC 1.1.1.25). Genes: aroE (CY0110_09370, A3IXL2)
  shikimate + NADP(+) = 3-dehydroshikimate + NADPH + H(+) [RHEA:17737]
Step 5 of 7: shikimate kinase (EC 2.7.1.71). Genes: aroK (CY0110_13246, A3IPJ8)
  shikimate + ATP = 3-phosphoshikimate + ADP + H(+) [RHEA:13121]
Step 6 of 7: 3-phosphoshikimate 1-carboxyvinyltransferase (EC 2.5.1.19). Genes: aroA (CY0110_07614, A3IP08)
  3-phosphoshikimate + phosphoenolpyruvate = 5-O-(1-carboxyvinyl)-3-phosphoshikimate + phosphate [RHEA:21256]
Step 7 of 7: chorismate synthase (EC 4.2.3.5). Genes: aroC (CY0110_28434, A3IMJ5)
  5-O-(1-carboxyvinyl)-3-phosphoshikimate = chorismate + phosphate [RHEA:21020]
